Photosynthesis > photophosphorylation > photosystem II > photosynthetic acclimation > regulatory acetylation
Marchantia polymorpha, MapMan bin assignment (PLAZA 5.0)

Identifier: 1.1.1.5.2
Parent bin: Photosynthesis > photophosphorylation > photosystem II > photosynthetic acclimation
Child terms with annotated genes: Photosynthesis > photophosphorylation > photosystem II > photosynthetic acclimation > regulatory acetylation > lysine acetyltransferase (NSI) (1)

Photosynthesis > photophosphorylation > photosystem II > photosynthetic acclimation > regulatory acetylation > lysine acetyltransferase (NSI) (1):
Mapoly0166s0017
